L-lysine biosynthesis via AAA pathway in Ornithinimicrobium avium

Class: Amino-acid biosynthesis. Proteins placed by automatic annotation (unreviewed entries).

Sub-pathway: L-lysine from L-alpha-aminoadipate (fungal route)
Step 3 of 3: saccharopine dehydrogenase (NAD(+), L-lysine-forming) (EC 1.5.1.7). Genes: DV701_10960 (A0A345NNG4)
  L-saccharopine + NAD(+) + H2O = L-lysine + 2-oxoglutarate + NADH + H(+) [RHEA:12440]
